One subsystem of EMBL GEMs Thermus oshimai JL 2, a genome-scale metabolic model of Thermus oshimai JL 2: 9 reactions and 8 genes.
The model file names no subsystems; reactions are grouped by the subsystem or pathway that their identifiers have in BiGG, VMH, KEGG or MetaCyc, so a group may be only a fragment of its pathway.

reaction | equation | compartment | EC | gene rule | PMID
Alanyl aminopeptidase (cys-gly) | Cys-Gly + H2O -> L-Cysteine + Glycine | cytosol | 3.4.13.18 | WP_016330097.1 or WP_041436560.1 | -
Cysteine synthase  Thiosulfate | O-Acetyl-L-serine + Reduced thioredoxin + Thiosulfate <-> Acetate + L-Cysteine + H+ + Sulfite + Oxidized thioredoxin | cytosol | 2.5.1.47, 2.5.1.49, 4.2.99.8 | WP_016330340.1 | -
Cysteine desulfurase | L-Cysteine -> L-Alanine + Sulfur | cytosol | - | WP_041436560.1 | -
3',5'-bisphosphate nucleotidase | H2O + Adenosine 3',5'-bisphosphate -> AMP + Phosphate | cytosol | 3.1.3.7 | WP_016330343.1 | -
Sulfate adenyltransferase | ATP + GTP + H2O + Sulfate -> Adenosine 5'-phosphosulfate + GDP + Phosphate + Diphosphate | cytosol | 2.7.7.4 | WP_016328551.1 | -
Serine O-acetyltransferase | Acetyl-CoA + L-Serine <-> O-Acetyl-L-serine + CoA | cytosol | 2.3.1.30 | WP_016329269.1 | -
Cysteine synthase | O-Acetyl-L-serine + Hydrogen sulfide -> Acetate + L-Cysteine + H+ | cytosol | 2.5.1.65 | WP_016329315.1 or WP_016330340.1 | -
Cysteine synthase | O-Acetyl-L-serine + Hydrogen sulfide -> Acetate + L-Cysteine | cytosol | 2.5.1.47, 2.5.1.65 | WP_016330340.1 | -
O-acetyl-L-serine sulfhydrylase | O-Acetyl-L-serine + Thiosulfate -> Acetate + S-Sulfo-L-cysteine | cytosol | 2.5.1.47 | WP_016329675.1 or WP_016330340.1 | -

Genes: WP_016330340.1, WP_016330097.1, WP_041436560.1, WP_016330343.1, WP_016329315.1, WP_016328551.1, WP_016329269.1, WP_016329675.1

Subsystem: Cysteine Metabolism